Drug metabolism - cytochrome P450 - Drosophila melanogaster (fruit fly)
KEGG pathway dme00982
Organism: Drosophila melanogaster (fruit fly) (Eukaryotes > Animals > Insects > Diptera)
Projected from a reference pathway through KEGG orthologs, so not all of it need apply to this organism.
Class: Metabolism > Xenobiotics biodegradation and metabolism

## Reactions
  Morphine (BAN) => Morphine-3-glucuronide. Morphine + UDP-glucuronate <=> Morphine-3-glucuronide + UDP (R08262, EC 2.4.1.17). Catalysed by glucuronosyltransferase: Ugt301D1 (Dmel_CG10178), Ugt37A1 (Dmel_CG11012), Ugt307A1 (Dmel_CG11289), Ugt37C2 (Dmel_CG13270), 2L:<16796595..>16798273 Ugt37E1 (Dmel_CG13271), Ugt49C1 (Dmel_CG15661), Ugt304A1 (Dmel_CG15902), 3R:complement(<11164423..>11166074) Ugt35E1 (Dmel_CG17200), Ugt36E1 (Dmel_CG17322), Ugt36D1 (Dmel_CG17323), Ugt36F1 (Dmel_CG17324), Ugt37D1 (Dmel_CG17932), Ugt36A1 (Dmel_CG2788), Ugt35D1 (Dmel_CG31002), Ugt316A1 (Dmel_CG3797), Ugt49B1 (Dmel_CG4302), Ugt317A1 (Dmel_CG4414), Ugt303A1 (Dmel_CG4772), Ugt37A2 (Dmel_CG5724), Ugt37A3 (Dmel_CG5999), Ugt49B2 (Dmel_CG6475), Ugt35C1 (Dmel_CG6633), Ugt35A1 (Dmel_CG6644), Ugt35E2 (Dmel_CG6653), Ugt302K1 (Dmel_CG6658), Ugt37C1 (Dmel_CG8652), Ugt37B1 (Dmel_CG9481).
  Morphine (BAN) => Morphine-6-glucuronide. Morphine + UDP-glucuronate <=> Morphine-6-glucuronide + UDP (R08263, EC 2.4.1.17). Catalysed by glucuronosyltransferase: Ugt301D1, Ugt37A1, Ugt307A1, Ugt37C2, 2L:<16796595..>16798273 Ugt37E1, Ugt49C1, Ugt304A1, 3R:complement(<11164423..>11166074) Ugt35E1, Ugt36E1, Ugt36D1, Ugt36F1, Ugt37D1, Ugt36A1, Ugt35D1, Ugt316A1, Ugt49B1, Ugt317A1, Ugt303A1, Ugt37A2, Ugt37A3, Ugt49B2, Ugt35C1, Ugt35A1, Ugt35E2, Ugt302K1, Ugt37C1, Ugt37B1.
  Codeine (USP) => Codeine-6-glucuronide. UDP-glucuronate + Codeine <=> UDP + Codeine-6-glucuronide (R08261, EC 2.4.1.17). Catalysed by glucuronosyltransferase: Ugt301D1, Ugt37A1, Ugt307A1, Ugt37C2, 2L:<16796595..>16798273 Ugt37E1, Ugt49C1, Ugt304A1, 3R:complement(<11164423..>11166074) Ugt35E1, Ugt36E1, Ugt36D1, Ugt36F1, Ugt37D1, Ugt36A1, Ugt35D1, Ugt316A1, Ugt49B1, Ugt317A1, Ugt303A1, Ugt37A2, Ugt37A3, Ugt49B2, Ugt35C1, Ugt35A1, Ugt35E2, Ugt302K1, Ugt37C1, Ugt37B1.
  Aldophosphamide => 4-Glutathionyl cyclophosphamide. Aldophosphamide + Glutathione <=> 4-Glutathionyl cyclophosphamide + H2O (R08280, EC 2.5.1.18). Catalysed by glutathione S-transferase: GstD1 (Dmel_CG10045), GstD9 (Dmel_CG10091), GstD4 (Dmel_CG11512), GstE13 (Dmel_CG11784), GstD5 (Dmel_CG12242), GstT4 (Dmel_CG1681), GstE12 (Dmel_CG16936), GstT3 (Dmel_CG1702), Mgstl (Dmel_CG1742), GstE10 (Dmel_CG17522), GstE2 (Dmel_CG17523), GstE3 (Dmel_CG17524), GstE4 (Dmel_CG17525), GstE5 (Dmel_CG17527), GstE6 (Dmel_CG17530), GstE7 (Dmel_CG17531), GstE8 (Dmel_CG17533), GstE9 (Dmel_CG17534), GstD11 (Dmel_CG17639), GstD10 (Dmel_CG18548), GstT1 (Dmel_CG30000), GstT2 (Dmel_CG30005), CG33177 (Dmel_CG33177), CG33178 (Dmel_CG33178), gfzf (Dmel_CG33546), GstD2 (Dmel_CG4181), GstD7 (Dmel_CG4371), GstD3 (Dmel_CG4381), GstD8 (Dmel_CG4421), GstD6 (Dmel_CG4423), GstE14 (Dmel_CG4688), GstE1 (Dmel_CG5164), GstE11 (Dmel_CG5224), GstO1 (Dmel_CG6662), GstO2 (Dmel_CG6673), GstO3 (Dmel_CG6776); prostaglandin-H2 D-isomerase / glutathione transferase: GstS1 (Dmel_CG8938).
  Aldophosphamide => Alcophosphamide. Aldophosphamide + NADH + H+ <=> Alcophosphamide + NAD+ (R08281, EC 1.1.1.1). Catalysed by S-(hydroxymethyl)glutathione dehydrogenase / alcohol dehydrogenase: Fdh (Dmel_CG6598).
  Aldophosphamide => Carboxyphosphamide. Aldophosphamide + NAD+ + H2O <=> Carboxyphosphamide + NADH + H+ (R08282, EC 1.2.1.5). Catalysed by aldehyde dehydrogenase (NAD(P)+): Aldh-III (Dmel_CG11140).
  Aldophosphamide => Carboxyphosphamide. Aldophosphamide + NADP+ + H2O <=> Carboxyphosphamide + NADPH + H+ (R08283, EC 1.2.1.5). Catalysed by aldehyde dehydrogenase (NAD(P)+): Aldh-III.
  2-Phenyl-1,3-propanediol monocarbamate => 3-Carbamoyl-2-phenylpropionaldehyde. 2-Phenyl-1,3-propanediol monocarbamate + NAD+ <=> 3-Carbamoyl-2-phenylpropionaldehyde + NADH + H+ (R08306, EC 1.1.1.1). Catalysed by S-(hydroxymethyl)glutathione dehydrogenase / alcohol dehydrogenase: Fdh.
  3-Carbamoyl-2-phenylpropionaldehyde => 3-Carbamoyl-2-phenylpropionic acid. 3-Carbamoyl-2-phenylpropionaldehyde + NAD+ + H2O <=> 3-Carbamoyl-2-phenylpropionic acid + NADH + H+ (R08307, EC 1.2.1.5). Catalysed by aldehyde dehydrogenase (NAD(P)+): Aldh-III.
  4-Hydroxy-5-phenyltetrahydro-1,3-oxazin-2-one => 5-Phenyl-1,3-oxazinane-2,4-dione. 4-Hydroxy-5-phenyltetrahydro-1,3-oxazin-2-one + NAD+ <=> 5-Phenyl-1,3-oxazinane-2,4-dione + NADH + H+ (R08310, EC 1.1.1.1). Catalysed by S-(hydroxymethyl)glutathione dehydrogenase / alcohol dehydrogenase: Fdh.
  Didemethylcitalopram => Citalopram aldehyde. Didemethylcitalopram + H2O + Oxygen <=> Citalopram aldehyde + Ammonia + Hydrogen peroxide (R08348, EC 1.4.3.4). Catalysed by monoamine oxidase: shps (Dmel_CG13611).
  Demethylcitalopram => Citalopram aldehyde. Demethylcitalopram + Oxygen + H2O <=> Citalopram aldehyde + Methylamine + Hydrogen peroxide (R08347, EC 1.4.3.4). Catalysed by monoamine oxidase: shps.
  Citalopram (USP/INN) => Citalopram aldehyde. Citalopram + Oxygen + H2O <=> Citalopram aldehyde + Dimethylamine + Hydrogen peroxide (R08346, EC 1.4.3.4). Catalysed by monoamine oxidase: shps.
